# Folate biosynthesis - Mycolicibacterium boenickei
KEGG pathway mbok00790
Organism: Mycolicibacterium boenickei (Prokaryotes > Bacteria > Actinomycetota > Mycolicibacterium)
Derived from the reference map by orthology, which does not show that the pathway is active here.
Class: Metabolism > Metabolism of cofactors and vitamins

Tetrahydrofolate biosynthesis, GTP => THF (module M00126, partly present)
(1) GTP => Formamidopyrimidine nucleoside triphosphate. GTP + H2O <=> Formamidopyrimidine nucleoside triphosphate (R00428, EC 3.5.4.16). Catalysed by GTP cyclohydrolase IA: folE (MBOE_05660).
(2) Formamidopyrimidine nucleoside triphosphate => 2,5-Diaminopyrimidine nucleoside triphosphate. Formamidopyrimidine nucleoside triphosphate + H2O <=> 2,5-Diaminopyrimidine nucleoside triphosphate + Formate (R05046, EC 3.5.4.16). Catalysed by GTP cyclohydrolase IA: folE.
(3) 2,5-Diaminopyrimidine nucleoside triphosphate <=> 2,5-Diamino-6-(5'-triphosphoryl-3',4'-trihydroxy-2'-oxopentyl)-amino-4-oxopyrimidine (R05048, EC 3.5.4.16). Catalysed by GTP cyclohydrolase IA: folE.
(4) 2,5-Diamino-6-(5'-triphosphoryl-3',4'-trihydroxy-2'-oxopentyl)-amino-4-oxopyrimidine => 7,8-Dihydroneopterin 3'-triphosphate. 7,8-Dihydroneopterin 3'-triphosphate + H2O <=> 2,5-Diamino-6-(5'-triphosphoryl-3',4'-trihydroxy-2'-oxopentyl)-amino-4-oxopyrimidine (R04639, EC 3.5.4.16). Catalysed by GTP cyclohydrolase IA: folE.
(5) 7,8-Dihydroneopterin 3'-triphosphate => Dihydroneopterin phosphate. Reaction R04638. No gene is listed for this step.
(6) Dihydroneopterin phosphate => 7,8-Dihydroneopterin. Reaction R04621. No gene is listed for this step.
(7) 7,8-Dihydroneopterin => 6-(Hydroxymethyl)-7,8-dihydropterin. 7,8-Dihydroneopterin <=> Glycolaldehyde + 6-(Hydroxymethyl)-7,8-dihydropterin (R03504, EC 4.1.2.25). Catalysed by 7,8-dihydroneopterin aldolase/epimerase/oxygenase: folB (MBOE_05640).
(8) 6-(Hydroxymethyl)-7,8-dihydropterin => 6-Hydroxymethyl-7,8-dihydropterin diphosphate. ATP + 6-(Hydroxymethyl)-7,8-dihydropterin <=> AMP + 6-Hydroxymethyl-7,8-dihydropterin diphosphate (R03503, EC 2.7.6.3). Catalysed by 2-amino-4-hydroxy-6-hydroxymethyldihydropteridine diphosphokinase: folK (MBOE_05630).
(9) From the product of step 7: 6-(Hydroxymethyl)-7,8-dihydropterin => Dihydropteroate. 6-(Hydroxymethyl)-7,8-dihydropterin + 4-Aminobenzoate <=> Dihydropteroate + H2O (R03066, EC 2.5.1.15). Catalysed by dihydropteroate synthase: folP_1 (MBOE_05650).
(10) From the product of step 8: 6-Hydroxymethyl-7,8-dihydropterin diphosphate => Dihydropteroate. 6-Hydroxymethyl-7,8-dihydropterin diphosphate + 4-Aminobenzoate <=> Diphosphate + Dihydropteroate (R03067, EC 2.5.1.15). Catalysed by dihydropteroate synthase: folP_1.
(11) Dihydropteroate => Dihydrofolate. ATP + Dihydropteroate + L-Glutamate <=> ADP + Orthophosphate + Dihydrofolate (R02237, EC 6.3.2.12, 6.3.2.17). Catalysed by dihydrofolate synthase / folylpolyglutamate synthase: folC (MBOE_33830).
(12) Dihydrofolate <=> Tetrahydrofolate. Tetrahydrofolate + NAD+ <=> Dihydrofolate + NADH + H+ (R00936, EC 1.5.1.3). Catalysed by dihydrofolate reductase: folA (MBOE_49040). Alternatively: Tetrahydrofolate + NADP+ <=> Dihydrofolate + NADPH + H+ (R00939, EC 1.5.1.3). Catalysed by dihydrofolate reductase: folA.

Molybdenum cofactor biosynthesis, GTP => molybdenum cofactor (module M00880, partly present)
(1) GTP => (8S)-3',8-Cyclo-7,8-dihydroguanosine 5'-triphosphate. GTP + S-Adenosyl-L-methionine + Reduced acceptor <=> (8S)-3',8-Cyclo-7,8-dihydroguanosine 5'-triphosphate + 5'-Deoxyadenosine + L-Methionine + Acceptor (R09394, EC 4.1.99.22). Catalysed by GTP 3',8-cyclase: moaA (MBOE_22390).
(2) (8S)-3',8-Cyclo-7,8-dihydroguanosine 5'-triphosphate => Precursor Z. (8S)-3',8-Cyclo-7,8-dihydroguanosine 5'-triphosphate + H2O <=> Precursor Z + Diphosphate (R11372, EC 4.6.1.17). Catalysed by cyclic pyranopterin monophosphate synthase: moaC (MBOE_22340).
(3) Precursor Z => Molybdopterin. Precursor Z + 2 Thiocarboxy-[sulfur-carrier protein] <=> Molybdopterin + 2 Sulfur-carrier protein (R09395, EC 2.8.1.12). Catalysed by molybdopterin synthase catalytic subunit: moaE (MBOE_22360).
(4) Molybdopterin => Adenylated molybdopterin. Reaction R09726. No gene is listed for this step.
(5) Adenylated molybdopterin => Molybdoenzyme molybdenum cofactor. Adenylated molybdopterin + Molybdate <=> Molybdoenzyme molybdenum cofactor + AMP + H2O (R09735, EC 2.10.1.1). Catalysed by molybdopterin molybdotransferase: MBOE_03170, MBOE_24850.

Further reactions
GTP => 2,5-Diamino-6-(5-phospho-D-ribosylamino)pyrimidin-4(3H)-one. GTP + 4 H2O <=> Formate + 2,5-Diamino-6-(5-phospho-D-ribosylamino)pyrimidin-4(3H)-one + 2 Orthophosphate (R00425, EC 3.5.4.25). Catalysed by 3,4-dihydroxy 2-butanone 4-phosphate synthase / GTP cyclohydrolase II: ribAB (MBOE_45650).
7,8-Dihydroneopterin => 7,8-Dihydroxanthopterin. 7,8-Dihydroneopterin + Oxygen <=> 7,8-Dihydroxanthopterin + Formate + Glycolaldehyde (R11037, EC 1.13.11.81). Catalysed by 7,8-dihydroneopterin aldolase/epimerase/oxygenase: folB.
7,8-Dihydroneopterin <=> 7,8-Dihydromonapterin (R11073, EC 5.1.99.8). Catalysed by 7,8-dihydroneopterin aldolase/epimerase/oxygenase: folB.
Dihydrofolate <=> Folate. Dihydrofolate + NAD+ <=> Folate + NADH + H+ (R02235, EC 1.5.1.3). Catalysed by dihydrofolate reductase: folA.
Folate => Tetrahydrofolate. Tetrahydrofolate + 2 NAD+ <=> Folate + 2 NADH + 2 H+ (R00937, EC 1.5.1.3). Catalysed by dihydrofolate reductase: folA.
Tetrahydrofolate <=> THF-L-glutamate. ATP + Tetrahydrofolate + L-Glutamate <=> ADP + Orthophosphate + THF-L-glutamate (R00942, EC 6.3.2.17). Catalysed by dihydrofolate synthase / folylpolyglutamate synthase: folC.
Folate => Tetrahydrofolate. Tetrahydrofolate + 2 NADP+ <=> Folate + 2 NADPH + 2 H+ (R00940, EC 1.5.1.3). Catalysed by dihydrofolate reductase: folA.
Dihydrofolate <=> Folate. Dihydrofolate + NADP+ <=> Folate + NADPH + H+ (R02236, EC 1.5.1.3). Catalysed by dihydrofolate reductase: folA.
Tetrahydrobiopterin => 4a-Hydroxytetrahydrobiopterin. L-Phenylalanine + Tetrahydrobiopterin + Oxygen <=> L-Tyrosine + 4a-Hydroxytetrahydrobiopterin (R07211, EC 1.14.16.1). Catalysed by phenylalanine-4-hydroxylase: MBOE_42650.
4a-Hydroxytetrahydrobiopterin => Dihydrobiopterin. 4a-Hydroxytetrahydrobiopterin <=> Dihydrobiopterin + H2O (R04734, EC 4.2.1.96). Catalysed by 4a-hydroxytetrahydrobiopterin dehydratase: MBOE_28070, MBOE_49540.
7,8-Dihydrobiopterin => Tetrahydrobiopterin. Tetrahydrobiopterin + NADP+ <=> 7,8-Dihydrobiopterin + NADPH + H+ (R11765, EC 1.5.1.3). Catalysed by dihydrofolate reductase: folA.
Molybdoenzyme molybdenum cofactor => Guanylyl molybdenum cofactor. Molybdoenzyme molybdenum cofactor + GTP <=> Guanylyl molybdenum cofactor + Diphosphate (R11581, EC 2.7.7.77). Catalysed by molybdenum cofactor guanylyltransferase: mobA (MBOE_33740).
Chorismate => 4-Amino-4-deoxychorismate. Chorismate + L-Glutamine <=> 4-Amino-4-deoxychorismate + L-Glutamate (R01716, EC 2.6.1.85). Catalysed by para-aminobenzoate synthetase component II: MBOE_12430; para-aminobenzoate synthetase component I: pabB (MBOE_25190).
4-Amino-4-deoxychorismate => 4-Aminobenzoate. 4-Amino-4-deoxychorismate <=> 4-Aminobenzoate + Pyruvate (R05553, EC 4.1.3.38). Catalysed by 4-amino-4-deoxychorismate lyase: MBOE_21430.
THF-polyglutamate <=> THF-polyglutamate. ATP + THF-polyglutamate(n) + L-Glutamate <=> ADP + Orthophosphate + THF-polyglutamate(n+1) (R04241, EC 6.3.2.17). Catalysed by dihydrofolate synthase / folylpolyglutamate synthase: folC.
